Organism: Mus musculus
Source: Rat Genome Database disease ontology annotations
Evidence codes: ISO sequence orthology

Genes annotated directly (2):
- Dll1 (delta like canonical Notch ligand 1): ISO from OMIM; ISO from ClinVar PMID:15264254
- Tenm4 (teneurin transmembrane protein 4): ISO from ClinVar PMID:25741868

Disease: NEURODEVELOPMENTAL DISORDER WITH NONSPECIFIC BRAIN ABNORMALITIES AND WITH OR WITHOUT SEIZURES
A highly variable syndrome characterized by impaired intellectual development and behavioral abnormalities associated with structural changes on brain imaging.
Identifier: DOID:9001694
Synonyms: DLL1-RELATED CONDITION; NEDBAS
Parent terms: is a epilepsy; is a Neurodevelopmental Disorders
